Organism: Histidinibacterium lentulum. Proteins placed by automatic annotation (unreviewed entries).

Sub-pathway: phenylpyruvate from prephenate
Step 1 of 1: prephenate dehydratase (EC 4.2.1.51). Genes: EAT49_11740 (A0A3N2R135)
  prephenate + H(+) = 3-phenylpyruvate + CO2 + H2O [RHEA:21648]

Pathway: L-phenylalanine biosynthesis (amino-acid biosynthesis) in Histidinibacterium lentulum.
